GMP biosynthesis via salvage pathway in Paenirhodobacter hankyongi

Class: Purine metabolism. Proteins placed by automatic annotation (unreviewed entries).

Sub-pathway: GMP from guanine
Step 1 of 1: hypoxanthine phosphoribosyltransferase (EC 2.4.2.8); xanthine phosphoribosyltransferase (EC 2.4.2.22). Genes: gpt (DYS74_12115, A0A421BN57)
  GMP + diphosphate = guanine + 5-phospho-alpha-D-ribose 1-diphosphate [RHEA:25424]
  IMP + diphosphate = hypoxanthine + 5-phospho-alpha-D-ribose 1-diphosphate [RHEA:17973]
  XMP + diphosphate = xanthine + 5-phospho-alpha-D-ribose 1-diphosphate [RHEA:10800]
